Clusters of the STRING functional association network
Organism: Aegilops tauschii
Each line gives the genes, then the name.

A0A452XDA2 (Uncharacterized protein); A0A452XKZ6 (Uncharacterized protein); A0A452YLT8 (Uncharacterized protein); A0A452ZHB9 (Uncharacterized protein); A0A452ZI51 (Formin-like protein); A0A452ZJJ0 (Uncharacterized protein); A0A452ZL97 (Profilin); A0A453B775 (Formin-like protein); A0A453BBG5 (Uncharacterized protein); A0A453BRP0 (Uncharacterized protein); A0A453D1W9 (Uncharacterized protein); A0A453D6K7 (Uncharacterized protein); A0A453E286 (Uncharacterized protein); A0A453E666 (Profilin); A0A453F0S6 (Uncharacterized protein); A0A453F1D8 (Uncharacterized protein); A0A453FFM6 (Profilin); A0A453FKF5 (Uncharacterized protein); A0A453K923 (Uncharacterized protein); A0A453MVB8 (CASP-like protein); A0A453N835 (Uncharacterized protein); A0A453PLD9 (Formin-like protein); A0A453QQ05 (Profilin); A0A453TDH6 (Uncharacterized protein) -> Mixed, incl. Profilin, and Beta-catenin independent WNT signaling
A0A452XDA2 (Uncharacterized protein); A0A452XKZ6 (Uncharacterized protein); A0A452YLT8 (Uncharacterized protein); A0A452ZHB9 (Uncharacterized protein); A0A452ZJJ0 (Uncharacterized protein); A0A453B775 (Formin-like protein); A0A453BBG5 (Uncharacterized protein); A0A453BRP0 (Uncharacterized protein); A0A453D1W9 (Uncharacterized protein); A0A453E286 (Uncharacterized protein); A0A453E666 (Profilin); A0A453F0S6 (Uncharacterized protein); A0A453FFM6 (Profilin); A0A453K923 (Uncharacterized protein); A0A453MVB8 (CASP-like protein); A0A453QQ05 (Profilin); A0A453TDH6 (Uncharacterized protein) -> Mixed, incl. Profilin, and Actin, conserved site
A0A452XDA2 (Uncharacterized protein); A0A452ZJJ0 (Uncharacterized protein); A0A453BRP0 (Uncharacterized protein); A0A453F0S6 (Uncharacterized protein); A0A453K923 (Uncharacterized protein); A0A453MVB8 (CASP-like protein); A0A453QQ05 (Profilin) -> Mixed, incl. Profilin, and Rho (Ras homology) subfamily of Ras-like small GTPases
A0A452YLT8 (Uncharacterized protein); A0A452ZHB9 (Uncharacterized protein); A0A453BBG5 (Uncharacterized protein); A0A453D1W9 (Uncharacterized protein); A0A453E286 (Uncharacterized protein); A0A453E666 (Profilin); A0A453TDH6 (Uncharacterized protein) -> Mixed, incl. Profilin, and Rho (Ras homology) subfamily of Ras-like small GTPases
A0A452ZI51 (Formin-like protein); A0A452ZL97 (Profilin); A0A453D6K7 (Uncharacterized protein); A0A453F1D8 (Uncharacterized protein); A0A453FKF5 (Uncharacterized protein); A0A453N835 (Uncharacterized protein); A0A453PLD9 (Formin-like protein) -> Mixed, incl. Formin-like family, plant, and Profilin
A0A452ZRD4 (Uncharacterized protein); A0A453BLC9 (AA_TRNA_LIGASE_II domain-containing protein); A0A453E7J2 (Uncharacterized protein); A0A453EKK2 (Uncharacterized protein); A0A453FTK8 (tRNA-binding domain-containing protein); A0A453JMR2 (Uncharacterized protein); A0A453KWJ4 (Protein kinase domain-containing protein); A0A453PPU6 (tRNA-synt_2 domain-containing protein); A0A453PS96 (Uncharacterized protein); A0A453R9X6 (AA_TRNA_LIGASE_II domain-containing protein) -> Selenoamino acid metabolism
A0A453E7J2 (Uncharacterized protein); A0A453JMR2 (Uncharacterized protein); A0A453KWJ4 (Protein kinase domain-containing protein); A0A453PS96 (Uncharacterized protein); A0A453R9X6 (AA_TRNA_LIGASE_II domain-containing protein) -> Mixed, incl. Isoleucine-tRNA ligase, type 1, and glutaminyl-tRNA aminoacylation
A0A452XNV2 (ADF-H domain-containing protein); A0A452YN79 (ADF-H domain-containing protein); A0A452Z7I0 (Uncharacterized protein); A0A453A1J4 (Uncharacterized protein); A0A453AP50 (Actin-related protein 2/3 complex subunit 5); A0A453AQD7 (F-actin-capping protein subunit alpha); A0A453DEZ8 (NPH3 domain-containing protein); A0A453DSL0 (WD_REPEATS_REGION domain-containing protein); A0A453DYH7 (NPH3 domain-containing protein); A0A453F2S5 (Uncharacterized protein); A0A453F584 (Arp2/3 complex 34 kDa subunit); A0A453FK19 (Uncharacterized protein); A0A453FYK5 (Actin-related protein 2); A0A453FZU9 (Uncharacterized protein); A0A453H890 (Uncharacterized protein); A0A453H999 (Adenylyl cyclase-associated protein); A0A453H9Q9 (Uncharacterized protein); A0A453I0A8 (F-actin-capping protein subunit beta); A0A453I166 (Uncharacterized protein); A0A453IA33 (Uncharacterized protein); A0A453IBB2 (Uncharacterized protein); A0A453IIR9 (ADF-H domain-containing protein); A0A453IZS4 (Uncharacterized protein); A0A453J3F1 (Uncharacterized protein); A0A453JDV5 (Uncharacterized protein); A0A453M9B4 (ADF-H domain-containing protein); A0A453M9I2 (ADF-H domain-containing protein); A0A453MI50 (Uncharacterized protein); A0A453P0L1 (Uncharacterized protein); A0A453Q2J0 (WD_REPEATS_REGION domain-containing protein); A0A453RPW3 (Uncharacterized protein); A0A453S0M2 (Uncharacterized protein); A0A453T0Y7 (Uncharacterized protein); A0A453T741 (Uncharacterized protein) -> Regulation of actin dynamics for phagocytic cup formation, and Actin, conserved site
A0A452Z7I0 (Uncharacterized protein); A0A453AP50 (Actin-related protein 2/3 complex subunit 5); A0A453DEZ8 (NPH3 domain-containing protein); A0A453DYH7 (NPH3 domain-containing protein); A0A453F2S5 (Uncharacterized protein); A0A453F584 (Arp2/3 complex 34 kDa subunit); A0A453FK19 (Uncharacterized protein); A0A453FYK5 (Actin-related protein 2); A0A453FZU9 (Uncharacterized protein); A0A453IBB2 (Uncharacterized protein); A0A453IZS4 (Uncharacterized protein); A0A453MI50 (Uncharacterized protein); A0A453P0L1 (Uncharacterized protein); A0A453Q2J0 (WD_REPEATS_REGION domain-containing protein); A0A453RPW3 (Uncharacterized protein); A0A453S0M2 (Uncharacterized protein); A0A453T0Y7 (Uncharacterized protein); A0A453T741 (Uncharacterized protein) -> RHO GTPases Activate WASPs and WAVEs, and SH3 domain binding
A0A452Z7I0 (Uncharacterized protein); A0A453AP50 (Actin-related protein 2/3 complex subunit 5); A0A453F584 (Arp2/3 complex 34 kDa subunit); A0A453FYK5 (Actin-related protein 2); A0A453FZU9 (Uncharacterized protein); A0A453IBB2 (Uncharacterized protein); A0A453MI50 (Uncharacterized protein); A0A453P0L1 (Uncharacterized protein); A0A453Q2J0 (WD_REPEATS_REGION domain-containing protein); A0A453S0M2 (Uncharacterized protein); A0A453T0Y7 (Uncharacterized protein); A0A453T741 (Uncharacterized protein) -> Arp2/3 complex-mediated actin nucleation, and Actin, conserved site
A0A453AP50 (Actin-related protein 2/3 complex subunit 5); A0A453F584 (Arp2/3 complex 34 kDa subunit); A0A453IBB2 (Uncharacterized protein); A0A453Q2J0 (WD_REPEATS_REGION domain-containing protein); A0A453T741 (Uncharacterized protein) -> Arp2/3 protein complex
A0A452XNV2 (ADF-H domain-containing protein); A0A452YN79 (ADF-H domain-containing protein); A0A453AQD7 (F-actin-capping protein subunit alpha); A0A453DSL0 (WD_REPEATS_REGION domain-containing protein); A0A453H890 (Uncharacterized protein); A0A453H999 (Adenylyl cyclase-associated protein); A0A453H9Q9 (Uncharacterized protein); A0A453I0A8 (F-actin-capping protein subunit beta); A0A453I166 (Uncharacterized protein); A0A453IA33 (Uncharacterized protein); A0A453JDV5 (Uncharacterized protein); A0A453M9B4 (ADF-H domain-containing protein) -> Mixed, incl. F-actin capping protein complex, and Actin filament depolymerization
A0A453DSL0 (WD_REPEATS_REGION domain-containing protein); A0A453H999 (Adenylyl cyclase-associated protein); A0A453I166 (Uncharacterized protein); A0A453IA33 (Uncharacterized protein); A0A453M9B4 (ADF-H domain-containing protein) -> Mixed, incl. Positive regulation of protein depolymerization, and Regulation of cyclase activity
A0A452ZRD4 (Uncharacterized protein); A0A453BLC9 (AA_TRNA_LIGASE_II domain-containing protein); A0A453EKK2 (Uncharacterized protein); A0A453FTK8 (tRNA-binding domain-containing protein); A0A453PPU6 (tRNA-synt_2 domain-containing protein) -> aminoacyl-tRNA synthetase multienzyme complex, and Methionyl glutamyl tRNA synthetase complex
A0A452XJ61 (Formin-like protein); A0A452Z8D8 (Uncharacterized protein); A0A453FXX0 (Uncharacterized protein); A0A453G598 (Formin-like protein); A0A453IQ56 (Formin-like protein); A0A453KET6 (Uncharacterized protein) -> Formin-like family, plant, and Protein of unknown function (DUF740)
A0A452XCC2 (ANK_REP_REGION domain-containing protein); A0A452XJF1 (ANK_REP_REGION domain-containing protein); A0A452XPV1 (ANK_REP_REGION domain-containing protein); A0A452XWR3 (ANK_REP_REGION domain-containing protein); A0A453D7K6 (Peroxidase); A0A453EXW1 (Uncharacterized protein); A0A453FUQ8 (ANK_REP_REGION domain-containing protein); A0A453KR80 (RING-type E3 ubiquitin transferase); A0A453MXH0 (Peroxidase); A0A453QTP0 (Peroxidase); A0A453R844 (RING-type E3 ubiquitin transferase); A0A453RFT6 (RING-type E3 ubiquitin transferase) -> Mixed, incl. Cellular response to salicylic acid stimulus, and U-box domain
A0A452XCC2 (ANK_REP_REGION domain-containing protein); A0A452XJF1 (ANK_REP_REGION domain-containing protein); A0A452XPV1 (ANK_REP_REGION domain-containing protein); A0A453KR80 (RING-type E3 ubiquitin transferase); A0A453MXH0 (Peroxidase); A0A453QTP0 (Peroxidase); A0A453RFT6 (RING-type E3 ubiquitin transferase) -> Mixed, incl. U-box domain, and Cellular response to salicylic acid stimulus
A0A452XWR3 (ANK_REP_REGION domain-containing protein); A0A453D7K6 (Peroxidase); A0A453EXW1 (Uncharacterized protein); A0A453FUQ8 (ANK_REP_REGION domain-containing protein); A0A453R844 (RING-type E3 ubiquitin transferase) -> IQ domain-containing protein IQM, and Cellular response to salicylic acid stimulus
A0A452XJ28 (NAD_binding_6 domain-containing protein); A0A452Z9P8 (FAD-binding FR-type domain-containing protein); A0A452Z9S2 (Uncharacterized protein); A0A452Z9V3 (Uncharacterized protein); A0A452ZB68 (Uncharacterized protein); A0A452ZEF1 (Uncharacterized protein); A0A452ZM20 (Uncharacterized protein); A0A453AK91 (Uncharacterized protein); A0A453AY08 (Uncharacterized protein); A0A453B0H2 (EF-hand domain-containing protein); A0A453B9J7 (Uncharacterized protein); A0A453BEA5 (Uncharacterized protein); A0A453BH41 (Uncharacterized protein); A0A453BKH3 (Uncharacterized protein); A0A453BM07 (Uncharacterized protein); A0A453C2G7 (FAD-binding FR-type domain-containing protein); A0A453CKT2 (FAD-binding FR-type domain-containing protein); A0A453CN86 (Uncharacterized protein); A0A453CY36 (Uncharacterized protein); A0A453D6I0 (Uncharacterized protein); A0A453EPC0 (Uncharacterized protein); A0A453F2R1 (Uncharacterized protein); A0A453FGB5 (Uncharacterized protein); A0A453FRJ6 (Uncharacterized protein); A0A453FVN2 (Uncharacterized protein); A0A453G3V1 (Uncharacterized protein); A0A453GWG2 (Uncharacterized protein); A0A453H3N3 (Uncharacterized protein); A0A453HLS7 (Uncharacterized protein); A0A453HQ90 (Uncharacterized protein); A0A453J1M0 (Uncharacterized protein); A0A453J2S0 (Uncharacterized protein); A0A453J852 (Uncharacterized protein); A0A453K2P8 (Uncharacterized protein); A0A453K3N6 (Uncharacterized protein); A0A453K5V1 (Uncharacterized protein); A0A453KBE8 (Uncharacterized protein); A0A453KUT6 (Uncharacterized protein); A0A453L2W7 (Uncharacterized protein); A0A453LB24 (Uncharacterized protein); A0A453LB56 (Uncharacterized protein); A0A453M7E4 (Uncharacterized protein); A0A453N3M6 (Uncharacterized protein); A0A453NPU0 (Uncharacterized protein); A0A453PAI5 (Uncharacterized protein); A0A453Q7R1 (Uncharacterized protein); A0A453QTK0 (Uncharacterized protein); A0A453RP77 (Uncharacterized protein); A0A453SCI6 (Uncharacterized protein); A0A453SPI2 (Uncharacterized protein) -> Calcium-dependent protein kinase activity, and Ferric reductase NAD binding domain
A0A452XJ28 (NAD_binding_6 domain-containing protein); A0A452Z9P8 (FAD-binding FR-type domain-containing protein); A0A452Z9V3 (Uncharacterized protein); A0A452ZB68 (Uncharacterized protein); A0A452ZM20 (Uncharacterized protein); A0A453AK91 (Uncharacterized protein); A0A453B0H2 (EF-hand domain-containing protein); A0A453B9J7 (Uncharacterized protein); A0A453BEA5 (Uncharacterized protein); A0A453BH41 (Uncharacterized protein); A0A453BKH3 (Uncharacterized protein); A0A453C2G7 (FAD-binding FR-type domain-containing protein); A0A453CN86 (Uncharacterized protein); A0A453CY36 (Uncharacterized protein); A0A453EPC0 (Uncharacterized protein); A0A453F2R1 (Uncharacterized protein); A0A453FGB5 (Uncharacterized protein); A0A453FVN2 (Uncharacterized protein); A0A453G3V1 (Uncharacterized protein); A0A453H3N3 (Uncharacterized protein); A0A453HLS7 (Uncharacterized protein); A0A453J1M0 (Uncharacterized protein); A0A453J2S0 (Uncharacterized protein); A0A453J852 (Uncharacterized protein); A0A453K2P8 (Uncharacterized protein); A0A453K3N6 (Uncharacterized protein); A0A453KUT6 (Uncharacterized protein); A0A453M7E4 (Uncharacterized protein); A0A453N3M6 (Uncharacterized protein); A0A453NPU0 (Uncharacterized protein); A0A453PAI5 (Uncharacterized protein); A0A453Q7R1 (Uncharacterized protein) -> NAD(P)H oxidase H2O2-forming activity, and Calcium-dependent protein kinase activity
A0A452XJ28 (NAD_binding_6 domain-containing protein); A0A452Z9P8 (FAD-binding FR-type domain-containing protein); A0A452Z9V3 (Uncharacterized protein); A0A452ZB68 (Uncharacterized protein); A0A452ZM20 (Uncharacterized protein); A0A453AK91 (Uncharacterized protein); A0A453B9J7 (Uncharacterized protein); A0A453BEA5 (Uncharacterized protein); A0A453BKH3 (Uncharacterized protein); A0A453CY36 (Uncharacterized protein); A0A453EPC0 (Uncharacterized protein); A0A453F2R1 (Uncharacterized protein); A0A453FGB5 (Uncharacterized protein); A0A453FVN2 (Uncharacterized protein); A0A453G3V1 (Uncharacterized protein); A0A453H3N3 (Uncharacterized protein); A0A453J1M0 (Uncharacterized protein); A0A453J2S0 (Uncharacterized protein); A0A453J852 (Uncharacterized protein); A0A453K2P8 (Uncharacterized protein); A0A453K3N6 (Uncharacterized protein); A0A453KUT6 (Uncharacterized protein); A0A453M7E4 (Uncharacterized protein); A0A453N3M6 (Uncharacterized protein); A0A453NPU0 (Uncharacterized protein); A0A453PAI5 (Uncharacterized protein); A0A453Q7R1 (Uncharacterized protein) -> NAD(P)H oxidase H2O2-forming activity, and Calcium-dependent protein kinase activity
A0A452Z9P8 (FAD-binding FR-type domain-containing protein); A0A452Z9V3 (Uncharacterized protein); A0A452ZM20 (Uncharacterized protein); A0A453BEA5 (Uncharacterized protein); A0A453BKH3 (Uncharacterized protein); A0A453CY36 (Uncharacterized protein); A0A453EPC0 (Uncharacterized protein); A0A453F2R1 (Uncharacterized protein); A0A453FGB5 (Uncharacterized protein); A0A453G3V1 (Uncharacterized protein); A0A453H3N3 (Uncharacterized protein); A0A453J1M0 (Uncharacterized protein); A0A453J2S0 (Uncharacterized protein); A0A453J852 (Uncharacterized protein); A0A453K2P8 (Uncharacterized protein); A0A453K3N6 (Uncharacterized protein); A0A453KUT6 (Uncharacterized protein); A0A453N3M6 (Uncharacterized protein); A0A453NPU0 (Uncharacterized protein); A0A453PAI5 (Uncharacterized protein); A0A453Q7R1 (Uncharacterized protein) -> NAD(P)H oxidase H2O2-forming activity, and Calcium-dependent protein kinase activity
A0A452Z9P8 (FAD-binding FR-type domain-containing protein); A0A452Z9V3 (Uncharacterized protein); A0A452ZM20 (Uncharacterized protein); A0A453BEA5 (Uncharacterized protein); A0A453CY36 (Uncharacterized protein); A0A453F2R1 (Uncharacterized protein); A0A453H3N3 (Uncharacterized protein); A0A453J1M0 (Uncharacterized protein); A0A453J2S0 (Uncharacterized protein); A0A453J852 (Uncharacterized protein); A0A453K2P8 (Uncharacterized protein); A0A453KUT6 (Uncharacterized protein); A0A453N3M6 (Uncharacterized protein); A0A453NPU0 (Uncharacterized protein); A0A453Q7R1 (Uncharacterized protein) -> Cytochrome b245, heavy chain, and Calcium-dependent protein kinase activity
A0A452Z9P8 (FAD-binding FR-type domain-containing protein); A0A452Z9V3 (Uncharacterized protein); A0A453CY36 (Uncharacterized protein); A0A453H3N3 (Uncharacterized protein); A0A453K2P8 (Uncharacterized protein); A0A453KUT6 (Uncharacterized protein); A0A453Q7R1 (Uncharacterized protein) -> Cytochrome b245, heavy chain, and Calcium-dependent protein kinase activity
A0A453B0H2 (EF-hand domain-containing protein); A0A453BH41 (Uncharacterized protein); A0A453C2G7 (FAD-binding FR-type domain-containing protein); A0A453CN86 (Uncharacterized protein); A0A453HLS7 (Uncharacterized protein) -> Ferric-chelate reductase (NADH) activity, and Calcium-dependent protein kinase activity
A0A452YDL2 (Tyrosine--tRNA ligase); A0A452YQV2 (B5 domain-containing protein); A0A452ZHH7 (Uncharacterized protein); A0A453K1L5 (Uncharacterized protein); A0A453KUA0 (AA_TRNA_LIGASE_II domain-containing protein); A0A453NPS2 (Uncharacterized protein) -> tyrosine-tRNA ligase activity, and phenylalanyl-tRNA aminoacylation
A0A452Z9S2 (Uncharacterized protein); A0A452ZEF1 (Uncharacterized protein); A0A453AY08 (Uncharacterized protein); A0A453BM07 (Uncharacterized protein); A0A453CKT2 (FAD-binding FR-type domain-containing protein); A0A453D6I0 (Uncharacterized protein); A0A453FRJ6 (Uncharacterized protein); A0A453GWG2 (Uncharacterized protein); A0A453HQ90 (Uncharacterized protein); A0A453K5V1 (Uncharacterized protein); A0A453KBE8 (Uncharacterized protein); A0A453L2W7 (Uncharacterized protein); A0A453LB24 (Uncharacterized protein); A0A453LB56 (Uncharacterized protein); A0A453QTK0 (Uncharacterized protein); A0A453RP77 (Uncharacterized protein); A0A453SCI6 (Uncharacterized protein); A0A453SPI2 (Uncharacterized protein) -> Calcium-dependent protein kinase activity, and Zinc/iron permease
A0A452Z9S2 (Uncharacterized protein); A0A452ZEF1 (Uncharacterized protein); A0A453D6I0 (Uncharacterized protein); A0A453FRJ6 (Uncharacterized protein); A0A453GWG2 (Uncharacterized protein); A0A453HQ90 (Uncharacterized protein); A0A453K5V1 (Uncharacterized protein); A0A453KBE8 (Uncharacterized protein); A0A453L2W7 (Uncharacterized protein); A0A453LB24 (Uncharacterized protein); A0A453LB56 (Uncharacterized protein); A0A453RP77 (Uncharacterized protein); A0A453SPI2 (Uncharacterized protein) -> Calcium-dependent protein kinase activity, and Zinc/iron permease
A0A452Z9S2 (Uncharacterized protein); A0A453GWG2 (Uncharacterized protein); A0A453HQ90 (Uncharacterized protein); A0A453K5V1 (Uncharacterized protein); A0A453KBE8 (Uncharacterized protein); A0A453LB24 (Uncharacterized protein); A0A453RP77 (Uncharacterized protein) -> Respiratory burst NADPH oxidase, and Calcium-dependent protein kinase activity
A0A452Y3F5 (Uncharacterized protein); A0A452YCM3 (Uncharacterized protein); A0A452YLW5 (Protein kinase domain-containing protein); A0A452ZC83 (Uncharacterized protein); A0A452ZC85 (Uncharacterized protein); A0A453AXG3 (Uncharacterized protein); A0A453B2G2 (Protein kinase domain-containing protein); A0A453CHI6 (Protein kinase domain-containing protein); A0A453CRC2 (Uncharacterized protein); A0A453EWY0 (Protein kinase domain-containing protein); A0A453FUR9 (Uncharacterized protein); A0A453H0E9 (Uncharacterized protein); A0A453ISG6 (Uncharacterized protein); A0A453IUH6 (Uncharacterized protein); A0A453K4Q1 (Uncharacterized protein); A0A453L0M4 (Protein kinase domain-containing protein); A0A453L861 (HORMA domain-containing protein); A0A453LSZ0 (Protein kinase domain-containing protein); A0A453M0F7 (Uncharacterized protein); A0A453M8G6 (HORMA domain-containing protein); A0A453P4C4 (Protein kinase domain-containing protein); A0A453PZR1 (Protein kinase domain-containing protein); A0A453PZU7 (Protein kinase domain-containing protein); A0A453QP94 (Uncharacterized protein); A0A453SH87 (Protein kinase domain-containing protein); A0A453SNU2 (Uncharacterized protein) -> Zinc/iron permease, fungal/plant, and Calcium-dependent protein kinase activity
A0A452YCM3 (Uncharacterized protein); A0A452YLW5 (Protein kinase domain-containing protein); A0A452ZC83 (Uncharacterized protein); A0A452ZC85 (Uncharacterized protein); A0A453AXG3 (Uncharacterized protein); A0A453B2G2 (Protein kinase domain-containing protein); A0A453CRC2 (Uncharacterized protein); A0A453H0E9 (Uncharacterized protein); A0A453ISG6 (Uncharacterized protein); A0A453IUH6 (Uncharacterized protein); A0A453K4Q1 (Uncharacterized protein); A0A453L0M4 (Protein kinase domain-containing protein); A0A453L861 (HORMA domain-containing protein); A0A453LSZ0 (Protein kinase domain-containing protein); A0A453M0F7 (Uncharacterized protein); A0A453M8G6 (HORMA domain-containing protein); A0A453P4C4 (Protein kinase domain-containing protein); A0A453PZR1 (Protein kinase domain-containing protein); A0A453PZU7 (Protein kinase domain-containing protein); A0A453SH87 (Protein kinase domain-containing protein) -> Calcium-dependent protein kinase activity, and Zinc/iron permease, fungal/plant
A0A452YCM3 (Uncharacterized protein); A0A452ZC83 (Uncharacterized protein); A0A452ZC85 (Uncharacterized protein); A0A453AXG3 (Uncharacterized protein); A0A453B2G2 (Protein kinase domain-containing protein); A0A453ISG6 (Uncharacterized protein); A0A453L0M4 (Protein kinase domain-containing protein); A0A453L861 (HORMA domain-containing protein); A0A453LSZ0 (Protein kinase domain-containing protein); A0A453M0F7 (Uncharacterized protein); A0A453M8G6 (HORMA domain-containing protein); A0A453P4C4 (Protein kinase domain-containing protein); A0A453PZU7 (Protein kinase domain-containing protein); A0A453SH87 (Protein kinase domain-containing protein) -> Calcium-dependent protein kinase activity, and HORMA domain
A0A452YCM3 (Uncharacterized protein); A0A453B2G2 (Protein kinase domain-containing protein); A0A453ISG6 (Uncharacterized protein); A0A453L861 (HORMA domain-containing protein); A0A453LSZ0 (Protein kinase domain-containing protein); A0A453M0F7 (Uncharacterized protein); A0A453M8G6 (HORMA domain-containing protein); A0A453P4C4 (Protein kinase domain-containing protein) -> HORMA domain, and Calcium-dependent protein kinase activity
A0A453BRW1 (Uncharacterized protein); A0A453KFE5 (Uncharacterized protein); A0A453KWX2 (Uncharacterized protein); A0A453N5P8 (NPH3 domain-containing protein); A0A453N7N0 (Uncharacterized protein) -> PAC motif, and NPH3 domain
A0A452YA55 (Protein kinase domain-containing protein); A0A453DYX8 (Protein kinase domain-containing protein); A0A453KU11 (Uncharacterized protein); A0A453QBZ2 (Uncharacterized protein); A0A453R1W3 (G_PROTEIN_RECEP_F2_4 domain-containing protein) -> GGL domain, and Maintenance of dormancy
A0A453D6N7 (Receptor-like serine/threonine-protein kinase); A0A453DTM2 (LRRNT_2 domain-containing protein); A0A453MVE3 (EGF_CA domain-containing protein); A0A453QJX6 (Receptor-like serine/threonine-protein kinase); A0A453SC67 (Protein kinase domain-containing protein) -> Mixed, incl. Receptor-like protein 23-like, and Growth factor receptor cysteine-rich domain superfamily
A0A453DPW8 (Protein kinase domain-containing protein); A0A453KTG6 (Receptor-like serine/threonine-protein kinase); A0A453MVC0 (Protein kinase domain-containing protein); A0A453NC48 (Protein kinase domain-containing protein); A0A453Q941 (LRRNT_2 domain-containing protein) -> Mixed, incl. EGF domain, unclasssified subfamily, and Malectin-like domain
A0A453A666 (Protein kinase domain-containing protein); A0A453ACD6 (Protein kinase domain-containing protein); A0A453CMI5 (Protein kinase domain-containing protein); A0A453DAS0 (Protein kinase domain-containing protein); A0A453DP09 (Protein kinase domain-containing protein); A0A453GQS1 (Protein kinase domain-containing protein); A0A453LN24 (Uncharacterized protein); A0A453MDQ3 (Protein kinase domain-containing protein); A0A453MI31 (Protein kinase domain-containing protein); A0A453N3X5 (Protein kinase domain-containing protein); A0A453QC20 (Protein kinase domain-containing protein); A0A453QM01 (Protein kinase domain-containing protein); A0A453QME9 (Protein kinase domain-containing protein); A0A453SBX3 (Protein kinase domain-containing protein) -> Mostly uncharacterized, incl. Cortical microtubule, and Growth factor receptor cysteine-rich domain superfamily
A0A453ACD6 (Protein kinase domain-containing protein); A0A453DP09 (Protein kinase domain-containing protein); A0A453MDQ3 (Protein kinase domain-containing protein); A0A453QC20 (Protein kinase domain-containing protein); A0A453QM01 (Protein kinase domain-containing protein) -> Cortical microtubule, and Serine/threonine-protein kinase
A0A453A666 (Protein kinase domain-containing protein); A0A453GQS1 (Protein kinase domain-containing protein); A0A453N3X5 (Protein kinase domain-containing protein); A0A453QME9 (Protein kinase domain-containing protein); A0A453SBX3 (Protein kinase domain-containing protein) -> Protein kinase domain, and Receptor-like kinase WAK-like
